Organism: Anthoceros agrestis
Source: MapMan bin assignment (PLAZA 5.0)

Genes assigned to this bin (1):
- AagrBONN_evm.TU.Sc2ySwM_228.5566

MapMan bin: Vesicle trafficking > post-Golgi trafficking > vesicle tethering > RAB-GTPase membrane association > RAB-GDI displacement factor (GDF) activities > A-class Rab-GDF protein
Identifier: 22.3.4.4.3.1
Parent bin: Vesicle trafficking > post-Golgi trafficking > vesicle tethering > RAB-GTPase membrane association > RAB-GDI displacement factor (GDF) activities
